EMBL GEMs Paenibacillus harenae DSM 16969: Lipids
Organism: Paenibacillus harenae DSM 16969
7 reactions and 9 genes.
The model file names no subsystems; reactions are grouped by the subsystem or pathway that their identifiers have in BiGG, VMH, KEGG or MetaCyc, so a group may be only a fragment of its pathway.

1. Acetyl CoA C acyltransferase  decanoyl CoA, EC 2.3.1.16
   Acetyl-CoA + Decanoyl CoA ⇌ 3-Oxododecanoyl-CoA + CoA  (cytosol)
   Genes: WP_051251397.1

2. Acetyl CoA C acyltransferase  dodecanoyl CoA
   Acetyl-CoA + Dodecanoyl CoA n C120CoA ⇌ 3-Oxotetradecanoyl-CoA + CoA  (cytosol)
   Genes: WP_051251397.1

3. Acyl CoA dehydrogenase  2 methylbutnoyl CoA, EC 1.3.99.2
   O2 + 2 2-Methylbutanoyl-CoA → 2 H2O + 2 Trans-2-Methylbut-2-enoyl-CoA  (cytosol)
   Genes: WP_028610110.1 or WP_028612323.1 or WP_028612713.1

4. Acyl CoA dehydrogenase  decanoyl CoA, EC 1.1.1, 1.3.99.3
   NAD+ + Decanoyl CoA ⇌ Trans-Dec-2-enoyl-CoA + H+ + NADH  (cytosol)
   Genes: WP_028610797.1 or WP_028610800.1

5. Acyl CoA dehydrogenase  dodecanoyl CoA
   NAD+ + Dodecanoyl CoA n C120CoA ⇌ H+ + NADH + Trans Dodec 2 enoyl CoA  (cytosol)
   Genes: WP_028610797.1 or WP_028610800.1

6. 3 hydroxyacyl CoA dehydrogenase
   NAD+ + 3-Hydroxy-2-methylpropanoate → H+ + NADH + S Methylmalonate semialdehyde  (cytosol)
   Genes: WP_051251398.1

7. B-ketoacyl synthetase (n-C14:0), EC 2.3.1.41
   Acetyl-CoA + 17 H+ + 6 Malonyl-CoA + 12 NADPH → 6 CO2 + 7 CoA + 5 H2O + 12 NADP+ + Tetradecanoate (n-C14:0)  (cytosol)
   Genes: WP_028611071.1 and WP_028611075.1